Organism: Zea mays
Source: MapMan bin assignment (MapMan store resource 537)

Type-I prenyltransferase heterodimer (3):
- LOC100273635 (protein farnesyltransferase/geranylgeranyltransferase type I alphasubunit)
- LOC100272584 (uncharacterized LOC100272584)
- LOC111921942 (PAS2)

Farnesylcysteine recycling (4):
LOC103642227, LOC100191275, LOC100272889, LOC100272684

MapMan bin: Protein modification > lipidation > Cys-linked prenylation
Identifier: 18.3.2
Parent bin: Protein modification > lipidation
Child terms with annotated genes: Protein modification > lipidation > Cys-linked prenylation > type-I protein prenyltransferase heterodimer (3); Protein modification > lipidation > Cys-linked prenylation > farnesylcysteine recycling (4)
